One subsystem of EMBL GEMs Paracoccus homiensis DSM 17862, a genome-scale metabolic model of Paracoccus homiensis DSM 17862: 4 reactions and 5 genes.
The model file names no subsystems; reactions are grouped by the subsystem or pathway that their identifiers have in BiGG, VMH, KEGG or MetaCyc, so a group may be only a fragment of its pathway.

1. L-alanine dehydrogenase, EC 1.4.1.1
   L-Alanine + H2O + NAD+ -> H+ + NADH + Ammonium + Pyruvate  (cytosol)
   Genes: WP_090732436.1

2. Carboxyspermidine dehydrogenase, EC 1.5.1.43
   L-Aspartate 4-semialdehyde + H+ + NADPH + Putrescine -> H2O + NADP+ + Carboxyspermidine  (cytosol)
   Genes: WP_090731849.1

3. Carboxynorspermidine decarboxylase, EC 4.1.1.96
   H+ + Carboxyspermidine -> CO2 + Spermidine  (cytosol)
   Genes: WP_090731850.1

4. Ornithine transacetylase, EC 2.3.1.35
   N2-Acetyl-L-ornithine + L-Glutamate <-> N-Acetyl-L-glutamate + Ornithine  (cytosol)
   Genes: WP_090732944.1 or WP_090734230.1

Genes: WP_090732436.1, WP_090731850.1, WP_090731849.1, WP_090732944.1, WP_090734230.1

Subsystem: Amino Acid Metabolism